Organism: Halosimplex carlsbadense 2-9-1. Proteins placed by automatic annotation (unreviewed entries).

Other members. Genes: C475_14943 (M0CLT6)

Pathway: dimethylallyl diphosphate biosynthesis (isoprenoid biosynthesis) in Halosimplex carlsbadense 2-9-1.
